A KEGG organism pathway
Organism: Chitinibacter mangrovi (Prokaryotes > Bacteria > Betaproteobacteria > Chitinibacter)
Derived from the reference map by orthology, which does not show that the pathway is active here.
Only part of this genome's gene assignments is listed here.

Reaction sequence 1 (genes listed for only part of it)
Step 1: 5-(2-Hydroxyethyl)-4-methylthiazole => 4-Methyl-5-(2-phosphooxyethyl)thiazole. ATP + 5-(2-Hydroxyethyl)-4-methylthiazole <=> ADP + 4-Methyl-5-(2-phosphooxyethyl)thiazole (R04448, EC 2.7.1.50). Catalysed by hydroxyethylthiazole kinase: thiM (ABHF33_14325).
Step 2: New starting compound: 4-Amino-5-hydroxymethyl-2-methylpyrimidine => 4-Amino-2-methyl-5-(phosphooxymethyl)pyrimidine. Reaction R03471.
Step 3: 4-Amino-2-methyl-5-(phosphooxymethyl)pyrimidine => 4-Amino-5-hydroxymethyl-2-methylpyrimidine diphosphate. Reaction R04509.
Step 4: 4-Amino-5-hydroxymethyl-2-methylpyrimidine diphosphate + 4-Methyl-5-(2-phosphooxyethyl)thiazole => Thiamin monophosphate. 4-Amino-5-hydroxymethyl-2-methylpyrimidine diphosphate + 4-Methyl-5-(2-phosphooxyethyl)thiazole <=> Diphosphate + Thiamin monophosphate (R03223, EC 2.5.1.3). Catalysed by thiamine-phosphate pyrophosphorylase: thiE (ABHF33_14330).

Reaction sequence 2 (genes listed for only part of it)
Step 1: Glycine + NAD+ => ADP-5-ethyl-4-methylthiazole-2-carboxylate. Reaction R12026.
Step 2: ADP-5-ethyl-4-methylthiazole-2-carboxylate => 2-(2-Carboxy-4-methylthiazol-5-yl)ethyl phosphate. Reaction R10711.
Step 3: New starting compound: Aminoimidazole ribotide => 4-Amino-2-methyl-5-(phosphooxymethyl)pyrimidine. Aminoimidazole ribotide + S-Adenosyl-L-methionine <=> 4-Amino-2-methyl-5-(phosphooxymethyl)pyrimidine + 5'-Deoxyadenosine + L-Methionine + Formate + CO (R03472, EC 4.1.99.17). Catalysed by phosphomethylpyrimidine synthase: thiC (ABHF33_14475).
Step 4: 4-Amino-2-methyl-5-(phosphooxymethyl)pyrimidine => 4-Amino-5-hydroxymethyl-2-methylpyrimidine diphosphate. Reaction R04509.
Step 5: 4-Amino-5-hydroxymethyl-2-methylpyrimidine diphosphate + 2-(2-Carboxy-4-methylthiazol-5-yl)ethyl phosphate => Thiamin monophosphate. 4-Amino-5-hydroxymethyl-2-methylpyrimidine diphosphate + 2-(2-Carboxy-4-methylthiazol-5-yl)ethyl phosphate <=> Thiamin monophosphate + Diphosphate + CO2 (R10712, EC 2.5.1.3). Catalysed by thiamine-phosphate pyrophosphorylase: thiE.
Step 6: Thiamin monophosphate => Thiamin diphosphate. ATP + Thiamin monophosphate <=> ADP + Thiamin diphosphate (R00617, EC 2.7.4.16). Catalysed by thiamine-monophosphate kinase: thiL (ABHF33_16545).

Further reactions
Thiamin monophosphate => Thiamine. Thiamin monophosphate + H2O <=> Thiamine + Orthophosphate (R02135, EC 3.1.3.100). Catalysed by ribosome biogenesis GTPase / thiamine phosphate phosphatase: rsgA (ABHF33_02660).
Thiamin diphosphate => Thiamin monophosphate. Thiamin diphosphate + H2O <=> Thiamin monophosphate + Orthophosphate (R00615, EC 3.6.1.-). Catalysed by ribosome biogenesis GTPase / thiamine phosphate phosphatase: rsgA.
Thiamin diphosphate => Thiamin triphosphate. Thiamin diphosphate + ADP <=> Thiamin triphosphate + AMP (R11319, EC 2.7.4.3). Catalysed by adenylate kinase: adk (ABHF33_12960).
D-Glyceraldehyde 3-phosphate + Pyruvate => 1-Deoxy-D-xylulose 5-phosphate. Pyruvate + D-Glyceraldehyde 3-phosphate <=> 1-Deoxy-D-xylulose 5-phosphate + CO2 (R05636, EC 2.2.1.7). Catalysed by 1-deoxy-D-xylulose-5-phosphate synthase: dxs (ABHF33_12590).

This pathway is Thiamine metabolism - Chitinibacter mangrovi.
KEGG pathway cmav00730
Class: Metabolism > Metabolism of cofactors and vitamins

Modules complete in this genome
Thiamine salvage pathway, HMP/HET => TMP (M00899)
